Protein modification > phosphorylation > AGC protein kinase superfamily > protein kinase (AGC-VII/NDR)
Oryza sativa ssp. japonica, MapMan bin assignment (PLAZA 5.0)

Identifier: 18.4.6.4
Parent bin: Protein modification > phosphorylation > AGC protein kinase superfamily

Genes assigned to this bin (4):
- LOC4325661 (uncharacterized LOC4325661)
- LOC4339288 (uncharacterized LOC4339288)
- LOC9271850 (uncharacterized LOC9271850)
- Os10g0476100
